Photobacterium_phosphoreum_S49_bc44__testmultiplegenomes.RAST.fbamodel (TheMEMOLab/SalmonMicrobialGenomeAtlas_SMGA): biotin biosynthesis I
Organism: Photobacterium phosphoreum
8 reactions and 12 genes.
The model file names no subsystems; reactions are grouped by the subsystem or pathway that their identifiers have in BiGG, VMH, KEGG or MetaCyc, so a group may be only a fragment of its pathway.

reaction | equation | compartment | EC | gene rule | PMID
3 oxo glutaryl acp methyl ester synthase | Malonyl-acyl-carrierprotein- + Malonyl-acp-methyl-ester ⇌ CO2 + ACP + 3-Ketoglutaryl-ACP-methyl-ester | cytosol_0 | - | Photobacterium_phosphoreum_S49_bc44__testmultiplegenomes.RAST.CDS.2849 or (Photobacterium_phosphoreum_S49_bc44__testmultiplegenomes.RAST.CDS.4058 or Photobacterium_phosphoreum_S49_bc44__testmultiplegenomes.RAST.CDS.4059) or (Photobacterium_phosphoreum_S49_bc44__testmultiplegenomes.RAST.CDS.4610 or Photobacterium_phosphoreum_S49_bc44__testmultiplegenomes.RAST.CDS.3061) or Photobacterium_phosphoreum_S49_bc44__testmultiplegenomes.RAST.CDS.4055 or Photobacterium_phosphoreum_S49_bc44__testmultiplegenomes.RAST.CDS.4040 | -
3-oxo-glutaryl-[acp] methyl ester reductase | NADPH + H+ + 3-Ketoglutaryl-ACP-methyl-ester ⇌ NADP + 3-Hydroxyglutaryl-ACP-methyl-ester | cytosol_0 | 1.1.1.100 | Photobacterium_phosphoreum_S49_bc44__testmultiplegenomes.RAST.CDS.4057 or Photobacterium_phosphoreum_S49_bc44__testmultiplegenomes.RAST.CDS.3059 | -
RXN-11477 | 3-Hydroxyglutaryl-ACP-methyl-ester → H2O + Enoylglutaryl-ACP-methyl-esters | cytosol_0 | 4.2.1.59 | Photobacterium_phosphoreum_S49_bc44__testmultiplegenomes.RAST.CDS.2598 | -
RXN-11478 | NADPH + H+ + Enoylglutaryl-ACP-methyl-esters ⇌ NADP + Glutaryl-ACP-methyl-esters | cytosol_0 | 1.3.1.10 | Photobacterium_phosphoreum_S49_bc44__testmultiplegenomes.RAST.CDS.696 | -
RXN-11479 | Malonyl-acyl-carrierprotein- + Glutaryl-ACP-methyl-esters → CO2 + ACP + 3-Ketopimeloyl-ACP-methyl-esters | cytosol_0 | 2.3.1.41 | Photobacterium_phosphoreum_S49_bc44__testmultiplegenomes.RAST.CDS.2849 or Photobacterium_phosphoreum_S49_bc44__testmultiplegenomes.RAST.CDS.4055 or Photobacterium_phosphoreum_S49_bc44__testmultiplegenomes.RAST.CDS.4040 or (Photobacterium_phosphoreum_S49_bc44__testmultiplegenomes.RAST.CDS.4058 or Photobacterium_phosphoreum_S49_bc44__testmultiplegenomes.RAST.CDS.4059) | -
3-oxo-pimeloyl-[acp] methyl ester reductase | NADPH + H+ + 3-Ketopimeloyl-ACP-methyl-esters ⇌ NADP + 3-hydroxypimeloyl-ACP-methyl-esters | cytosol_0 | 1.1.1.100 | Photobacterium_phosphoreum_S49_bc44__testmultiplegenomes.RAST.CDS.4057 or Photobacterium_phosphoreum_S49_bc44__testmultiplegenomes.RAST.CDS.3059 | -
RXN-11481 | 3-hydroxypimeloyl-ACP-methyl-esters → H2O + Enoylpimeloyl-ACP-methyl-esters | cytosol_0 | 4.2.1.59 | Photobacterium_phosphoreum_S49_bc44__testmultiplegenomes.RAST.CDS.2598 | -
biotin synthase | 2 S-Adenosyl-L-methionine + L-Cysteine + Dethiobiotin → L-Alanine + 2 L-Methionine + BIOT + 2 5'-Deoxyadenosine | cytosol_0 | 2.8.1.6 | Photobacterium_phosphoreum_S49_bc44__testmultiplegenomes.RAST.CDS.599 | -